Organism: Mus musculus (translated from human by orthology)

Regulation collected from pathway and interaction resources:
- Foxp3 (Forkhead box protein P3) regulates transcription of [this gene product] [HTRIdb; PMID 20554955]

Target: Or2t46
Identifier: Q5NCD2